Fatty acid degradation - Scomber japonicus (chub mackerel)
KEGG pathway sjo00071
Organism: Scomber japonicus (chub mackerel) (Eukaryotes > Animals > Fishes > other Teleostei)
Projected from a reference pathway through KEGG orthologs, so not all of it need apply to this organism.
Class: Metabolism > Lipid metabolism

beta-Oxidation (module M00087, complete in this genome)
1) Palmitoyl-CoA => trans-Hexadec-2-enoyl-CoA. Palmitoyl-CoA + FAD <=> trans-Hexadec-2-enoyl-CoA + FADH2 (R01279, EC 1.3.3.6, 1.3.8.7, 1.3.8.8, 1.3.8.9). Catalysed by acyl-CoA oxidase: acox1 (128368000), acox3 (128384265); acyl-CoA dehydrogenase: acadm (128369272); long-chain-acyl-CoA dehydrogenase: 128354020, 128354333; very long chain acyl-CoA dehydrogenase: acadvl (128383753).
2) trans-Hexadec-2-enoyl-CoA <=> (S)-3-Hydroxyhexadecanoyl-CoA. (S)-3-Hydroxyhexadecanoyl-CoA <=> trans-Hexadec-2-enoyl-CoA + H2O (R04738, EC 4.2.1.17). Catalysed by enoyl-CoA hydratase: echs1 (128373002); enoyl-CoA hydratase / 3-hydroxyacyl-CoA dehydrogenase / 3,2-trans-enoyl-CoA isomerase: ehhadh (128367872); enoyl-CoA hydratase / long-chain 3-hydroxyacyl-CoA dehydrogenase: hadhab (128375162).
3) (S)-3-Hydroxyhexadecanoyl-CoA <=> 3-Oxopalmitoyl-CoA. (S)-3-Hydroxyhexadecanoyl-CoA + NAD+ <=> 3-Oxopalmitoyl-CoA + NADH + H+ (R04737, EC 1.1.1.211, 1.1.1.35). Catalysed by 3-hydroxyacyl-CoA dehydrogenase: hadh (128380250); enoyl-CoA hydratase / 3-hydroxyacyl-CoA dehydrogenase / 3,2-trans-enoyl-CoA isomerase: ehhadh; enoyl-CoA hydratase / long-chain 3-hydroxyacyl-CoA dehydrogenase: hadhab.
4) 3-Oxopalmitoyl-CoA <=> Tetradecanoyl-CoA + Acetyl-CoA. Tetradecanoyl-CoA + Acetyl-CoA <=> CoA + 3-Oxopalmitoyl-CoA (R03991, EC 2.3.1.16). Catalysed by acetyl-CoA acyltransferase 2: acaa2 (128364519); acetyl-CoA acyltransferase: hadhb (128376732); acetyl-CoA acyltransferase 1: acaa1 (128376828).
5) Tetradecanoyl-CoA => trans-Tetradec-2-enoyl-CoA. Tetradecanoyl-CoA + FAD <=> trans-Tetradec-2-enoyl-CoA + FADH2 (R03990, EC 1.3.3.6, 1.3.8.7, 1.3.8.8, 1.3.8.9). Catalysed by acyl-CoA oxidase: acox1, acox3; acyl-CoA dehydrogenase: acadm; long-chain-acyl-CoA dehydrogenase: 128354020, 128354333; very long chain acyl-CoA dehydrogenase: acadvl.
6) trans-Tetradec-2-enoyl-CoA <=> (S)-3-Hydroxytetradecanoyl-CoA. (S)-3-Hydroxytetradecanoyl-CoA <=> trans-Tetradec-2-enoyl-CoA + H2O (R04740, EC 4.2.1.17). Catalysed by enoyl-CoA hydratase: echs1; enoyl-CoA hydratase / 3-hydroxyacyl-CoA dehydrogenase / 3,2-trans-enoyl-CoA isomerase: ehhadh; enoyl-CoA hydratase / long-chain 3-hydroxyacyl-CoA dehydrogenase: hadhab.
7) (S)-3-Hydroxytetradecanoyl-CoA <=> 3-Oxotetradecanoyl-CoA. (S)-3-Hydroxytetradecanoyl-CoA + NAD+ <=> 3-Oxotetradecanoyl-CoA + NADH (R04739, EC 1.1.1.211, 1.1.1.35). Catalysed by 3-hydroxyacyl-CoA dehydrogenase: hadh; enoyl-CoA hydratase / 3-hydroxyacyl-CoA dehydrogenase / 3,2-trans-enoyl-CoA isomerase: ehhadh; enoyl-CoA hydratase / long-chain 3-hydroxyacyl-CoA dehydrogenase: hadhab.
8) 3-Oxotetradecanoyl-CoA <=> Lauroyl-CoA + Acetyl-CoA. Lauroyl-CoA + Acetyl-CoA <=> CoA + 3-Oxotetradecanoyl-CoA (R03858, EC 2.3.1.16). Catalysed by acetyl-CoA acyltransferase 2: acaa2; acetyl-CoA acyltransferase: hadhb; acetyl-CoA acyltransferase 1: acaa1.
9) Lauroyl-CoA => 2-trans-Dodecenoyl-CoA. Lauroyl-CoA + FAD <=> 2-trans-Dodecenoyl-CoA + FADH2 (R03857, EC 1.3.3.6, 1.3.8.7, 1.3.8.8). Catalysed by acyl-CoA oxidase: acox1, acox3; acyl-CoA dehydrogenase: acadm; long-chain-acyl-CoA dehydrogenase: 128354020, 128354333.
10) 2-trans-Dodecenoyl-CoA <=> (S)-3-Hydroxydodecanoyl-CoA. (S)-3-Hydroxydodecanoyl-CoA <=> 2-trans-Dodecenoyl-CoA + H2O (R04170, EC 4.2.1.17). Catalysed by enoyl-CoA hydratase: echs1; enoyl-CoA hydratase / 3-hydroxyacyl-CoA dehydrogenase / 3,2-trans-enoyl-CoA isomerase: ehhadh; enoyl-CoA hydratase / long-chain 3-hydroxyacyl-CoA dehydrogenase: hadhab.
11) (S)-3-Hydroxydodecanoyl-CoA <=> 3-Oxododecanoyl-CoA. (S)-3-Hydroxydodecanoyl-CoA + NAD+ <=> 3-Oxododecanoyl-CoA + NADH + H+ (R04741, EC 1.1.1.211, 1.1.1.35). Catalysed by 3-hydroxyacyl-CoA dehydrogenase: hadh; enoyl-CoA hydratase / 3-hydroxyacyl-CoA dehydrogenase / 3,2-trans-enoyl-CoA isomerase: ehhadh; enoyl-CoA hydratase / long-chain 3-hydroxyacyl-CoA dehydrogenase: hadhab.
12) 3-Oxododecanoyl-CoA <=> Decanoyl-CoA + Acetyl-CoA. Decanoyl-CoA + Acetyl-CoA <=> CoA + 3-Oxododecanoyl-CoA (R04742, EC 2.3.1.16). Catalysed by acetyl-CoA acyltransferase 2: acaa2; acetyl-CoA acyltransferase: hadhb; acetyl-CoA acyltransferase 1: acaa1.
13) Decanoyl-CoA => trans-Dec-2-enoyl-CoA. Decanoyl-CoA + FAD <=> trans-Dec-2-enoyl-CoA + FADH2 (R04754, EC 1.3.3.6, 1.3.8.7, 1.3.8.8). Catalysed by acyl-CoA oxidase: acox1, acox3; acyl-CoA dehydrogenase: acadm; long-chain-acyl-CoA dehydrogenase: 128354020, 128354333.
14) trans-Dec-2-enoyl-CoA <=> (S)-Hydroxydecanoyl-CoA. (S)-Hydroxydecanoyl-CoA <=> trans-Dec-2-enoyl-CoA + H2O (R04744, EC 4.2.1.17). Catalysed by enoyl-CoA hydratase: echs1; enoyl-CoA hydratase / 3-hydroxyacyl-CoA dehydrogenase / 3,2-trans-enoyl-CoA isomerase: ehhadh; enoyl-CoA hydratase / long-chain 3-hydroxyacyl-CoA dehydrogenase: hadhab.
15) (S)-Hydroxydecanoyl-CoA <=> 3-Oxodecanoyl-CoA. (S)-Hydroxydecanoyl-CoA + NAD+ <=> 3-Oxodecanoyl-CoA + NADH + H+ (R04743, EC 1.1.1.211, 1.1.1.35). Catalysed by 3-hydroxyacyl-CoA dehydrogenase: hadh; enoyl-CoA hydratase / 3-hydroxyacyl-CoA dehydrogenase / 3,2-trans-enoyl-CoA isomerase: ehhadh; enoyl-CoA hydratase / long-chain 3-hydroxyacyl-CoA dehydrogenase: hadhab.
16) 3-Oxodecanoyl-CoA <=> Octanoyl-CoA + Acetyl-CoA. Octanoyl-CoA + Acetyl-CoA <=> CoA + 3-Oxodecanoyl-CoA (R03778, EC 2.3.1.16). Catalysed by acetyl-CoA acyltransferase 2: acaa2; acetyl-CoA acyltransferase: hadhb; acetyl-CoA acyltransferase 1: acaa1.
17) Octanoyl-CoA => trans-Oct-2-enoyl-CoA. Octanoyl-CoA + FAD <=> trans-Oct-2-enoyl-CoA + FADH2 (R03777, EC 1.3.3.6, 1.3.8.7, 1.3.8.8). Catalysed by acyl-CoA oxidase: acox1, acox3; acyl-CoA dehydrogenase: acadm; long-chain-acyl-CoA dehydrogenase: 128354020, 128354333.
18) trans-Oct-2-enoyl-CoA <=> (S)-3-Hydroxyoctanoyl-CoA. (S)-3-Hydroxyoctanoyl-CoA <=> trans-Oct-2-enoyl-CoA + H2O (R04746, EC 4.2.1.17). Catalysed by enoyl-CoA hydratase: echs1; enoyl-CoA hydratase / 3-hydroxyacyl-CoA dehydrogenase / 3,2-trans-enoyl-CoA isomerase: ehhadh; enoyl-CoA hydratase / long-chain 3-hydroxyacyl-CoA dehydrogenase: hadhab.
19) (S)-3-Hydroxyoctanoyl-CoA <=> 3-Oxooctanoyl-CoA. (S)-3-Hydroxyoctanoyl-CoA + NAD+ <=> 3-Oxooctanoyl-CoA + NADH + H+ (R04745, EC 1.1.1.211, 1.1.1.35). Catalysed by 3-hydroxyacyl-CoA dehydrogenase: hadh; enoyl-CoA hydratase / 3-hydroxyacyl-CoA dehydrogenase / 3,2-trans-enoyl-CoA isomerase: ehhadh; enoyl-CoA hydratase / long-chain 3-hydroxyacyl-CoA dehydrogenase: hadhab.
20) 3-Oxooctanoyl-CoA <=> Hexanoyl-CoA + Acetyl-CoA. Hexanoyl-CoA + Acetyl-CoA <=> CoA + 3-Oxooctanoyl-CoA (R04747, EC 2.3.1.16). Catalysed by acetyl-CoA acyltransferase 2: acaa2; acetyl-CoA acyltransferase: hadhb; acetyl-CoA acyltransferase 1: acaa1.
21) Hexanoyl-CoA => trans-Hex-2-enoyl-CoA. Hexanoyl-CoA + FAD <=> trans-Hex-2-enoyl-CoA + FADH2 (R04751, EC 1.3.3.6, 1.3.8.1, 1.3.8.5, 1.3.8.7, 1.3.8.8). Catalysed by acyl-CoA oxidase: acox1, acox3; butyryl-CoA dehydrogenase: acads (128380142); acyl-CoA dehydrogenase: acadm; long-chain-acyl-CoA dehydrogenase: 128354020, 128354333; short-chain 2-methylacyl-CoA dehydrogenase: acadsb (128381333).
22) trans-Hex-2-enoyl-CoA <=> (S)-Hydroxyhexanoyl-CoA. (S)-Hydroxyhexanoyl-CoA <=> trans-Hex-2-enoyl-CoA + H2O (R04749, EC 4.2.1.17). Catalysed by enoyl-CoA hydratase: echs1; enoyl-CoA hydratase / 3-hydroxyacyl-CoA dehydrogenase / 3,2-trans-enoyl-CoA isomerase: ehhadh; enoyl-CoA hydratase / long-chain 3-hydroxyacyl-CoA dehydrogenase: hadhab.
23) (S)-Hydroxyhexanoyl-CoA <=> 3-Oxohexanoyl-CoA. (S)-Hydroxyhexanoyl-CoA + NAD+ <=> 3-Oxohexanoyl-CoA + NADH + H+ (R04748, EC 1.1.1.211, 1.1.1.35). Catalysed by 3-hydroxyacyl-CoA dehydrogenase: hadh; enoyl-CoA hydratase / 3-hydroxyacyl-CoA dehydrogenase / 3,2-trans-enoyl-CoA isomerase: ehhadh; enoyl-CoA hydratase / long-chain 3-hydroxyacyl-CoA dehydrogenase: hadhab.
24) 3-Oxohexanoyl-CoA <=> Butanoyl-CoA + Acetyl-CoA. Acetyl-CoA + Butanoyl-CoA <=> CoA + 3-Oxohexanoyl-CoA (R01177, EC 2.3.1.16, 2.3.1.9). Catalysed by acetyl-CoA C-acetyltransferase: acat1 (128371224), acat2 (128376778); acetyl-CoA acyltransferase 2: acaa2; acetyl-CoA acyltransferase: hadhb; acetyl-CoA acyltransferase 1: acaa1.
25) Butanoyl-CoA => Crotonoyl-CoA. Butanoyl-CoA + FAD <=> FADH2 + Crotonoyl-CoA (R01175, EC 1.3.3.6, 1.3.8.1, 1.3.8.7). Catalysed by acyl-CoA oxidase: acox1, acox3; butyryl-CoA dehydrogenase: acads; acyl-CoA dehydrogenase: acadm; short-chain 2-methylacyl-CoA dehydrogenase: acadsb.
26) Crotonoyl-CoA <=> (S)-3-Hydroxybutanoyl-CoA. (S)-3-Hydroxybutanoyl-CoA <=> Crotonoyl-CoA + H2O (R03026, EC 4.2.1.17). Catalysed by enoyl-CoA hydratase: echs1; enoyl-CoA hydratase / 3-hydroxyacyl-CoA dehydrogenase / 3,2-trans-enoyl-CoA isomerase: ehhadh; enoyl-CoA hydratase / long-chain 3-hydroxyacyl-CoA dehydrogenase: hadhab.
27) (S)-3-Hydroxybutanoyl-CoA <=> Acetoacetyl-CoA. (S)-3-Hydroxybutanoyl-CoA + NAD+ <=> Acetoacetyl-CoA + NADH + H+ (R01975, EC 1.1.1.35). Catalysed by 3-hydroxyacyl-CoA dehydrogenase: hadh; enoyl-CoA hydratase / 3-hydroxyacyl-CoA dehydrogenase / 3,2-trans-enoyl-CoA isomerase: ehhadh.
28) Acetoacetyl-CoA <=> Acetyl-CoA. 2 Acetyl-CoA <=> CoA + Acetoacetyl-CoA (R00238, EC 2.3.1.16, 2.3.1.9). Catalysed by acetyl-CoA C-acetyltransferase: acat1, acat2; acetyl-CoA acyltransferase 2: acaa2; acetyl-CoA acyltransferase: hadhb; acetyl-CoA acyltransferase 1: acaa1.

Further reactions
- Hexadecanoic acid <=> Palmitoyl-CoA. ATP + Hexadecanoic acid + CoA <=> AMP + Palmitoyl-CoA + Diphosphate (R01280, EC 6.2.1.3). Catalysed by long-chain-fatty-acid---CoA ligase: acsl3a (128359765), acsl4a (128363031), 128363499, acsl2 (128365371), acsl3b (128368596), acsl6 (128371910), acsl1a (128373768), acsl5 (128381503); long-chain-fatty-acid---CoA ligase: acsbg1 (128358712), acsbg2 (128361997), 128365228.
- L-Palmitoylcarnitine => Palmitoyl-CoA. Palmitoyl-CoA + L-Carnitine <=> CoA + L-Palmitoylcarnitine (R01923, EC 2.3.1.21). Catalysed by carnitine O-palmitoyltransferase 1, liver isoform: cpt1b (128359306), cpt1ab (128359308), cpt1a2b (128378971), 128380964; carnitine O-palmitoyltransferase 2: cpt2 (128361459).
- Glutaryl-CoA => Crotonoyl-CoA. Glutaryl-CoA + FAD <=> FADH2 + Crotonoyl-CoA + CO2 (R02487, EC 1.3.8.6). Catalysed by glutaryl-CoA dehydrogenase: gcdha (128373200), 128378760.
- cis,cis-3,6-Dodecadienoyl-CoA <=> trans,cis-Lauro-2,6-dienoyl-CoA (R04756, EC 5.3.3.8). Catalysed by enoyl-CoA hydratase / 3-hydroxyacyl-CoA dehydrogenase / 3,2-trans-enoyl-CoA isomerase: ehhadh; Delta3-Delta2-enoyl-CoA isomerase: 128378890, 128379138; Delta3-Delta2-enoyl-CoA isomerase: eci2 (128382129).
- Primary alcohol <=> Aldehyde. Primary alcohol + NAD+ <=> Aldehyde + NADH + H+ (R00623, EC 1.1.1.1). Catalysed by S-(hydroxymethyl)glutathione dehydrogenase / alcohol dehydrogenase: 128362555, 128362574, 128375030, 128375031, 128375191.
- Aldehyde <=> Fatty acid. Aldehyde + NAD+ + H2O <=> Fatty acid + NADH + H+ (R00631, EC 1.2.1.3). Catalysed by aldehyde dehydrogenase (NAD+): 128360808, 128360809, 128367035, aldh3a2b (128371124), aldh16a1 (128378962); aldehyde dehydrogenase family 9 member A1: aldh9a1a.1 (128361753), aldh9a1b (128369091); aldehyde dehydrogenase family 7 member A1: aldh7a1 (128361575).
- Fatty acid => omega-Hydroxy fatty acid. Fatty acid + Oxygen + [Reduced NADPH---hemoprotein reductase] <=> omega-Hydroxy fatty acid + [Oxidized NADPH---hemoprotein reductase] + H2O (R01348, EC 1.14.14.80). Catalysed by long-chain fatty acid omega-monooxygenase: cyp2u1 (128369745).

Modules complete in this genome
- beta-Oxidation, acyl-CoA synthesis (M00086)
- beta-Oxidation (M00087)
